Organism: Ascodesmis nigricans. Proteins placed by automatic annotation (unreviewed entries).

Member: lycopene beta-cyclase (EC 5.5.1.19); 15-cis-phytoene synthase (EC 2.5.1.32). Genes: EX30DRAFT_322603 (A0A4S2MS76)
  all-trans-lycopene = gamma-carotene [RHEA:32219]
  gamma-carotene = all-trans-beta-carotene [RHEA:32239]
  2 (2E,6E,10E)-geranylgeranyl diphosphate = 15-cis-phytoene + 2 diphosphate [RHEA:34475]

Pathway: beta-carotene biosynthesis (carotenoid biosynthesis) in Ascodesmis nigricans.
